Organism: Legionella drancourtii LLAP12. Proteins placed by automatic annotation (unreviewed entries).

Member: thymidylate synthase (EC 2.1.1.45). Genes: thyA (LDG_8660, G9ETM5)
  dUMP + (6R)-5,10-methylene-5,6,7,8-tetrahydrofolate = 7,8-dihydrofolate + dTMP [RHEA:12104]

Pathway: dTTP biosynthesis (pyrimidine metabolism) in Legionella drancourtii LLAP12.
